Organism: Vibrio caribbeanicus ATCC BAA-2122. Proteins placed by automatic annotation (unreviewed entries).

Member: tRNA (guanine(46)-N(7))-methyltransferase (EC 2.1.1.33). Genes: trmB (VIBC2010_01123, E3BLQ6)
  guanosine(46) in tRNA + S-adenosyl-L-methionine = N(7)-methylguanosine(46) in tRNA + S-adenosyl-L-homocysteine [RHEA:42708]

Pathway: N(7)-methylguanine-tRNA biosynthesis (trna modification) in Vibrio caribbeanicus ATCC BAA-2122.
